# Pyruvate metabolism - Levilactobacillus namurensis
KEGG pathway lna00620
Organism: Levilactobacillus namurensis (Prokaryotes > Bacteria > Bacilli > Levilactobacillus)
Genes are placed on KEGG's reference pathway by orthology. The organism may not use every step.
Class: Metabolism > Carbohydrate metabolism

## Pyruvate oxidation, pyruvate => acetyl-CoA (module M00307, complete in this genome)
1. Pyruvate + Thiamin diphosphate => 2-(alpha-Hydroxyethyl)thiamine diphosphate. Pyruvate + Thiamin diphosphate <=> 2-(alpha-Hydroxyethyl)thiamine diphosphate + CO2 (R00014, EC 1.2.4.1). Catalysed by pyruvate dehydrogenase E1 component subunit alpha: pdhA (RIN67_07770); pyruvate dehydrogenase E1 component subunit beta: RIN67_07765.
2. 2-(alpha-Hydroxyethyl)thiamine diphosphate + Enzyme N6-(lipoyl)lysine <=> [Dihydrolipoyllysine-residue acetyltransferase] S-acetyldihydrolipoyllysine + Thiamin diphosphate (R03270, EC 1.2.4.1). Catalysed by pyruvate dehydrogenase E1 component subunit alpha: pdhA; pyruvate dehydrogenase E1 component subunit beta: RIN67_07765.
3. [Dihydrolipoyllysine-residue acetyltransferase] S-acetyldihydrolipoyllysine <=> Acetyl-CoA + Enzyme N6-(dihydrolipoyl)lysine. Acetyl-CoA + Enzyme N6-(dihydrolipoyl)lysine <=> CoA + [Dihydrolipoyllysine-residue acetyltransferase] S-acetyldihydrolipoyllysine (R02569, EC 2.3.1.12). Catalysed by pyruvate dehydrogenase E2 component (dihydrolipoyllysine-residue acetyltransferase): RIN67_07760.
  Alternative to steps 1-3: Pyruvate => Acetyl-CoA. Pyruvate + CoA + NAD+ <=> Acetyl-CoA + CO2 + NADH + H+ (R00209, EC 1.2.1.104). Catalysed by pyruvate dehydrogenase E1 component subunit alpha: pdhA; pyruvate dehydrogenase E1 component subunit beta: RIN67_07765; dihydrolipoyl dehydrogenase: lpdA (RIN67_07755); pyruvate dehydrogenase E2 component (dihydrolipoyllysine-residue acetyltransferase): RIN67_07760.
4. Enzyme N6-(dihydrolipoyl)lysine <=> Enzyme N6-(lipoyl)lysine. Enzyme N6-(dihydrolipoyl)lysine + NAD+ <=> Enzyme N6-(lipoyl)lysine + NADH + H+ (R07618, EC 1.8.1.4). Catalysed by dihydrolipoyl dehydrogenase: lpdA.

## Phosphate acetyltransferase-acetate kinase pathway, acetyl-CoA => acetate (module M00579, complete in this genome)
1. Acetyl-CoA <=> Acetyl phosphate. Acetyl-CoA + Orthophosphate <=> CoA + Acetyl phosphate (R00230, EC 2.3.1.8). Catalysed by phosphate acetyltransferase: pta (RIN67_09650).
2. Acetyl phosphate <=> Acetate. ATP + Acetate <=> ADP + Acetyl phosphate (R00315, EC 2.7.2.1). Catalysed by acetate kinase: RIN67_01225, RIN67_05180, RIN67_06095.

## Further reactions
  Pyruvate <=> Phosphoenolpyruvate. ATP + Pyruvate + H2O <=> AMP + Phosphoenolpyruvate + Orthophosphate (R00199, EC 2.7.9.2). Catalysed by pyruvate, water dikinase: ppsA (RIN67_07510).
  Phosphoenolpyruvate => Pyruvate. ATP + Pyruvate <=> ADP + Phosphoenolpyruvate (R00200, EC 2.7.1.40). Catalysed by pyruvate kinase: pyk (RIN67_06990).
  Pyruvate => Acetyl phosphate. Pyruvate + Orthophosphate + Oxygen <=> Acetyl phosphate + Hydrogen peroxide + CO2 (R00207, EC 1.2.3.3). Catalysed by pyruvate oxidase: RIN67_10630.
  Acetyl phosphate => Acetate. Acetyl phosphate + H2O <=> Acetate + Orthophosphate (R00317, EC 3.6.1.7). Catalysed by acylphosphatase: RIN67_05610.
  Acetyl-CoA => Acetoacetyl-CoA. 2 Acetyl-CoA <=> CoA + Acetoacetyl-CoA (R00238, EC 2.3.1.9). Catalysed by acetyl-CoA C-acetyltransferase: RIN67_00825.
  (R)-Lactate <=> Pyruvate. (R)-Lactate + NAD+ <=> Pyruvate + NADH + H+ (R00704, EC 1.1.1.28). Catalysed by D-lactate dehydrogenase: RIN67_07465.
  Phosphoenolpyruvate => Pyruvate. Nucleoside triphosphate + Pyruvate <=> NDP + Phosphoenolpyruvate (R02320, EC 2.7.1.40). Catalysed by pyruvate kinase: pyk.
  (S)-Malate <=> Fumarate. (S)-Malate <=> Fumarate + H2O (R01082, EC 4.2.1.2). Catalysed by fumarate hydratase, class II: RIN67_09510.
  (S)-Malate => (S)-Lactate. (S)-Malate <=> (S)-Lactate + CO2 (R11074, EC 4.1.1.101). Catalysed by malolactic enzyme: RIN67_03990.
  (S)-Lactate <=> Pyruvate. (S)-Lactate + NAD+ <=> Pyruvate + NADH + H+ (R00703, EC 1.1.1.27). Catalysed by L-lactate dehydrogenase: RIN67_05970, RIN67_10470.
  Acetaldehyde <=> Acetyl-CoA. Acetaldehyde + CoA + NAD+ <=> Acetyl-CoA + NADH + H+ (R00228, EC 1.2.1.10). Catalysed by acetaldehyde dehydrogenase / alcohol dehydrogenase: adhE (RIN67_01195).
  Ethanol <=> Acetaldehyde. Ethanol + NAD+ <=> Acetaldehyde + NADH + H+ (R00754, EC 1.1.1.1). Catalysed by acetaldehyde dehydrogenase / alcohol dehydrogenase: adhE; alcohol dehydrogenase, propanol-preferring: adhP (RIN67_05590), RIN67_06155, RIN67_06240, adhP (RIN67_12000), adhP (RIN67_12015).
  Methylglyoxal <=> (S)-Lactaldehyde. (S)-Lactaldehyde + NADP+ <=> Methylglyoxal + NADPH + H+ (R02260, EC 1.1.1.283). Catalysed by methylglyoxal/glyoxal reductase: RIN67_02015, RIN67_11745.
  (R)-S-Lactoylglutathione <=> Methylglyoxal. (R)-S-Lactoylglutathione <=> Glutathione + Methylglyoxal (R02530, EC 4.4.1.5). Catalysed by lactoylglutathione lyase: RIN67_12195.

## Modules complete in this genome
  Phosphate acetyltransferase-acetate kinase pathway, acetyl-CoA => acetate (M00579)
  Pyruvate oxidation, pyruvate => acetyl-CoA (M00307)
